Organism: Chenopodium quinoa

Inferred computationally, by protein orthology, from the curated rice pathway; names of forms and residue numbers follow that pathway's proteins.

Steps (the source gives no order):

1. Methylglyoxal formation from amino acetone
aminoacetone [cytosol] + H2O + O2 [cytosol] -> NH3 [cytosol] + H2O2 [cytosol] + MGXL [cytosol]
Enzyme or catalyst: AUR62024020 [cytosol], primary methylamine oxidase activity (EC 1.4.3.21)
Where:
  MGXL = methylglyoxal

2. Threonine to glycine formation
L-Thr -> Gly + CH3CHO
Compartment: cytosol
Enzyme or catalyst: LOC110704567, L-allo-threonine aldolase activity (EC 4.1.2.49)
Where:
  L-Thr = L-threonine zwitterion
  Gly = glycine zwitterion
  CH3CHO = acetaldehyde

Genes (2): AUR62024020, LOC110704567

These steps make up the pathway: Threonine degradation
Plant Reactome R-CQI-1119271; GO: L-threonine catabolic process (GO:0006567)

Parent pathway: Amino acid catabolism